AGORA2 Bacteroides xylanisolvens ERR2221139: Exchange/demand reaction
Organism: Bacteroides xylanisolvens ERR2221139
132 reactions and 102 genes.

- ATP + Water -> ADP + proton + hydrogenphosphate in the cytosol. Demand for ATP, Cytosolic, no gene assigned.
- -> DNA replication in the cytosol. DNA replication, encoded by ERR2221139.contigs.RAST.CDS.2799 and (ERR2221139.contigs.RAST.CDS.3319 or ERR2221139.contigs.RAST.CDS.2589) and ERR2221139.contigs.RAST.CDS.2040 and unknown gene and ERR2221139.contigs.RAST.CDS.1096 and unknown gene and ERR2221139.contigs.RAST.CDS.2788 and unknown gene and ERR2221139.contigs.RAST.CDS.3155 and unknown gene and ERR2221139.contigs.RAST.CDS.829 and (ERR2221139.contigs.RAST.CDS.835 or ERR2221139.contigs.RAST.CDS.1855) and ERR2221139.contigs.RAST.CDS.4763 and (ERR2221139.contigs.RAST.CDS.299 or ERR2221139.contigs.RAST.CDS.379) and ERR2221139.contigs.RAST.CDS.1979 and unknown gene and ERR2221139.contigs.RAST.CDS.3610 and unknown gene and ERR2221139.contigs.RAST.CDS.3913 and ERR2221139.contigs.RAST.CDS.4887 and ERR2221139.contigs.RAST.CDS.2139 and (ERR2221139.contigs.RAST.CDS.364 or ERR2221139.contigs.RAST.CDS.2973 or ERR2221139.contigs.RAST.CDS.4286 or ERR2221139.contigs.RAST.CDS.1480 or ERR2221139.contigs.RAST.CDS.3383) and unknown gene.
- -> Protein biosynthesis in the cytosol. Protein biosynthesis, encoded by ERR2221139.contigs.RAST.CDS.988 and ERR2221139.contigs.RAST.CDS.983 and ERR2221139.contigs.RAST.CDS.978 and ERR2221139.contigs.RAST.CDS.44 and ERR2221139.contigs.RAST.CDS.2910 and ERR2221139.contigs.RAST.CDS.3912 and ERR2221139.contigs.RAST.CDS.987 and ERR2221139.contigs.RAST.CDS.106 and ERR2221139.contigs.RAST.CDS.977 and ERR2221139.contigs.RAST.CDS.646 and ERR2221139.contigs.RAST.CDS.1997 and unknown gene and ERR2221139.contigs.RAST.CDS.989 and ERR2221139.contigs.RAST.CDS.1120 and ERR2221139.contigs.RAST.CDS.990 and ERR2221139.contigs.RAST.CDS.963 and unknown gene and ERR2221139.contigs.RAST.CDS.981 and ERR2221139.contigs.RAST.CDS.4211 and ERR2221139.contigs.RAST.CDS.999 and ERR2221139.contigs.RAST.CDS.3113 and ERR2221139.contigs.RAST.CDS.973 and ERR2221139.contigs.RAST.CDS.4449 and ERR2221139.contigs.RAST.CDS.4883 and unknown gene and ERR2221139.contigs.RAST.CDS.998 and ERR2221139.contigs.RAST.CDS.975 and ERR2221139.contigs.RAST.CDS.970 and ERR2221139.contigs.RAST.CDS.1119 and ERR2221139.contigs.RAST.CDS.3412 and ERR2221139.contigs.RAST.CDS.1948 and ERR2221139.contigs.RAST.CDS.1006 and ERR2221139.contigs.RAST.CDS.982 and ERR2221139.contigs.RAST.CDS.984 and ERR2221139.contigs.RAST.CDS.1866 and ERR2221139.contigs.RAST.CDS.4203 and ERR2221139.contigs.RAST.CDS.3644 and ERR2221139.contigs.RAST.CDS.4233 and ERR2221139.contigs.RAST.CDS.1011 and ERR2221139.contigs.RAST.CDS.986 and ERR2221139.contigs.RAST.CDS.961 and ERR2221139.contigs.RAST.CDS.971 and ERR2221139.contigs.RAST.CDS.965 and ERR2221139.contigs.RAST.CDS.985 and ERR2221139.contigs.RAST.CDS.805 and ERR2221139.contigs.RAST.CDS.1996 and ERR2221139.contigs.RAST.CDS.964 and ERR2221139.contigs.RAST.CDS.4232 and ERR2221139.contigs.RAST.CDS.1122 and ERR2221139.contigs.RAST.CDS.2817 and ERR2221139.contigs.RAST.CDS.992 and ERR2221139.contigs.RAST.CDS.976 and ERR2221139.contigs.RAST.CDS.997 and ERR2221139.contigs.RAST.CDS.966 and ERR2221139.contigs.RAST.CDS.1212 and ERR2221139.contigs.RAST.CDS.644 and ERR2221139.contigs.RAST.CDS.3806 and ERR2221139.contigs.RAST.CDS.4179 and ERR2221139.contigs.RAST.CDS.2816 and ERR2221139.contigs.RAST.CDS.4809 and ERR2221139.contigs.RAST.CDS.4399 and ERR2221139.contigs.RAST.CDS.4323 and ERR2221139.contigs.RAST.CDS.980 and ERR2221139.contigs.RAST.CDS.685 and ERR2221139.contigs.RAST.CDS.993 and ERR2221139.contigs.RAST.CDS.709 and ERR2221139.contigs.RAST.CDS.753 and unknown genes and ERR2221139.contigs.RAST.CDS.974 and ERR2221139.contigs.RAST.CDS.4234 and ERR2221139.contigs.RAST.CDS.1998 and ERR2221139.contigs.RAST.CDS.972 and ERR2221139.contigs.RAST.CDS.909 and ERR2221139.contigs.RAST.CDS.979 and ERR2221139.contigs.RAST.CDS.645 and unknown gene.
- -> RNA transcription in the cytosol. RNA transcription, encoded by ERR2221139.contigs.RAST.CDS.962 and ERR2221139.contigs.RAST.CDS.4669 and unknown genes and ERR2221139.contigs.RAST.CDS.3931 and unknown gene and ERR2221139.contigs.RAST.CDS.996 and ERR2221139.contigs.RAST.CDS.834 and ERR2221139.contigs.RAST.CDS.4057 and ERR2221139.contigs.RAST.CDS.2907 and unknown gene and ERR2221139.contigs.RAST.CDS.995 and unknown gene.
Boundary reactions, cytosol, leaves the system: 2-(Hydroxymethyl)phenol; 4-Hydroxy-benzyl alcohol; 5-deoxyribose; 5-Methylthio-D-ribose.
Boundary reactions, extracellular space, both ways: (S)-propane-1,2-diol; meso-2,6-Diaminoheptanedioate; Acetate; Adenine; Adenosine; Adenosylcobalamin; L-alanine; L-alanyl-L-aspartate; L-alanyl-L-glutamine; L-alanyl-L-glutamate; L-alanylglycine; L-alanyl-L-histidine; L-alanyl-L-leucine; L-alanyl-L-threonine; L-arabinose; Arabinotriose; L-arginine; Arsenobetaine; L-asparagine; benzoate; Benzamide; calcium(2+); Cob(I)alamin; Cob(II)alamin; Cadmium; cellobiose; L-cysteinylglycine; Chloride; Carbon dioxide; Co2+; chromate; crotonobetaine; Cu2+; L-cysteine; Cytidine; 2-deoxyadenosine; Deoxycytidine; Deoxyguanosine; Deoxyinosine; Deoxyuridine; Fe2+; Fe3+; Formate; Fumarate; galactitol; D-Galacturonate; gamma-butyrobetaine; glycolaldehyde; D-glucose; D-glucuronate; L-glutamate; Glycine; Glycyl-L-asparagine; Glycyl-L-aspartate; glycine betaine; Glycerol; Gly-Cys; Glycyl-L-glutamine; Glycyl-L-glutamate; Glycylleucine; Glycyl-L-methionine; Glycylphenylalanine; Glycylproline; Glycyl-L-tyrosine; Guanosine; proton; Hydrogen; Water; Hydrogen sulfide; Hg2+; L-histidine; Indole; Inosine; Isobutyrate, 2-Methylpropanoate; Isocaproate; Isovalerate, 3-Methylbutanoate; potassium; D-lactate; L-lactate; Lactose; L-leucine; L-lysine; Maltose; D-Mannose; mannotriose (beta-1,4); L-methionine; L-methionyl-L-alanine; magnesium; Mn2+; D-Mannitol; Sodium; Ammonium; O2; octadecanoate (n-C18:0); Lead; Protoheme; hydrogenphosphate; Propionate; Diphosphate; L-proline; D-Psicose; Putrescine; Raffinose; L-Rhamnose; Salicin; D-glucitol; L-serine; sulfate; Spermidine; Stachyose; Succinate; Sucrose; Thymidine; Trehalose; tetradecanoate (n-C14:0); uracil; Urea; Uridine; L-valine; Xanthine; aldehydo-D-xylose; Oat spelt xylan; Zinc.
Boundary reactions, cytosol, both ways: Produced biomass.

Genes: ERR2221139.contigs.RAST.CDS.2799, ERR2221139.contigs.RAST.CDS.3319, ERR2221139.contigs.RAST.CDS.2589, ERR2221139.contigs.RAST.CDS.2040, ERR2221139.contigs.RAST.CDS.1096, ERR2221139.contigs.RAST.CDS.2788, ERR2221139.contigs.RAST.CDS.3155, ERR2221139.contigs.RAST.CDS.829, ERR2221139.contigs.RAST.CDS.835, ERR2221139.contigs.RAST.CDS.1855, ERR2221139.contigs.RAST.CDS.4763, ERR2221139.contigs.RAST.CDS.299, ERR2221139.contigs.RAST.CDS.379, ERR2221139.contigs.RAST.CDS.1979, ERR2221139.contigs.RAST.CDS.3610, ERR2221139.contigs.RAST.CDS.3913, ERR2221139.contigs.RAST.CDS.4887, ERR2221139.contigs.RAST.CDS.2139, ERR2221139.contigs.RAST.CDS.364, ERR2221139.contigs.RAST.CDS.2973, ERR2221139.contigs.RAST.CDS.4286, ERR2221139.contigs.RAST.CDS.1480, ERR2221139.contigs.RAST.CDS.3383, ERR2221139.contigs.RAST.CDS.988, ERR2221139.contigs.RAST.CDS.983, ERR2221139.contigs.RAST.CDS.978, ERR2221139.contigs.RAST.CDS.44, ERR2221139.contigs.RAST.CDS.2910, ERR2221139.contigs.RAST.CDS.3912, ERR2221139.contigs.RAST.CDS.987, ERR2221139.contigs.RAST.CDS.106, ERR2221139.contigs.RAST.CDS.977, ERR2221139.contigs.RAST.CDS.646, ERR2221139.contigs.RAST.CDS.1997, ERR2221139.contigs.RAST.CDS.989, ERR2221139.contigs.RAST.CDS.1120, ERR2221139.contigs.RAST.CDS.990, ERR2221139.contigs.RAST.CDS.963, ERR2221139.contigs.RAST.CDS.981, ERR2221139.contigs.RAST.CDS.4211, ERR2221139.contigs.RAST.CDS.999, ERR2221139.contigs.RAST.CDS.3113, ERR2221139.contigs.RAST.CDS.973, ERR2221139.contigs.RAST.CDS.4449, ERR2221139.contigs.RAST.CDS.4883, ERR2221139.contigs.RAST.CDS.998, ERR2221139.contigs.RAST.CDS.975, ERR2221139.contigs.RAST.CDS.970, ERR2221139.contigs.RAST.CDS.1119, ERR2221139.contigs.RAST.CDS.3412, ERR2221139.contigs.RAST.CDS.1948, ERR2221139.contigs.RAST.CDS.1006, ERR2221139.contigs.RAST.CDS.982, ERR2221139.contigs.RAST.CDS.984, ERR2221139.contigs.RAST.CDS.1866, ERR2221139.contigs.RAST.CDS.4203, ERR2221139.contigs.RAST.CDS.3644, ERR2221139.contigs.RAST.CDS.4233, ERR2221139.contigs.RAST.CDS.1011, ERR2221139.contigs.RAST.CDS.986, ERR2221139.contigs.RAST.CDS.961, ERR2221139.contigs.RAST.CDS.971, ERR2221139.contigs.RAST.CDS.965, ERR2221139.contigs.RAST.CDS.985, ERR2221139.contigs.RAST.CDS.805, ERR2221139.contigs.RAST.CDS.1996, ERR2221139.contigs.RAST.CDS.964, ERR2221139.contigs.RAST.CDS.4232, ERR2221139.contigs.RAST.CDS.1122, ERR2221139.contigs.RAST.CDS.2817, ERR2221139.contigs.RAST.CDS.992, ERR2221139.contigs.RAST.CDS.976, ERR2221139.contigs.RAST.CDS.997, ERR2221139.contigs.RAST.CDS.966, ERR2221139.contigs.RAST.CDS.1212, ERR2221139.contigs.RAST.CDS.644, ERR2221139.contigs.RAST.CDS.3806, ERR2221139.contigs.RAST.CDS.4179, ERR2221139.contigs.RAST.CDS.2816, ERR2221139.contigs.RAST.CDS.4809, ERR2221139.contigs.RAST.CDS.4399, ERR2221139.contigs.RAST.CDS.4323, ERR2221139.contigs.RAST.CDS.980, ERR2221139.contigs.RAST.CDS.685, ERR2221139.contigs.RAST.CDS.993, ERR2221139.contigs.RAST.CDS.709, ERR2221139.contigs.RAST.CDS.753, ERR2221139.contigs.RAST.CDS.974, ERR2221139.contigs.RAST.CDS.4234, ERR2221139.contigs.RAST.CDS.1998, ERR2221139.contigs.RAST.CDS.972, ERR2221139.contigs.RAST.CDS.909, ERR2221139.contigs.RAST.CDS.979, ERR2221139.contigs.RAST.CDS.645, ERR2221139.contigs.RAST.CDS.962, ERR2221139.contigs.RAST.CDS.4669, ERR2221139.contigs.RAST.CDS.3931, ERR2221139.contigs.RAST.CDS.996, ERR2221139.contigs.RAST.CDS.834, ERR2221139.contigs.RAST.CDS.4057, ERR2221139.contigs.RAST.CDS.2907, ERR2221139.contigs.RAST.CDS.995